# Nicotinate and nicotinamide metabolism - Xanthomonas graminis
KEGG pathway xgm00760
Organism: Xanthomonas graminis (Prokaryotes > Bacteria > other Gammaproteobacteria > Xanthomonas)
The steps and any description are KEGG's general ones. This genome's genes are matched to them by orthology.
Only part of this genome's gene assignments is listed here.
Class: Metabolism > Metabolism of cofactors and vitamins

## Reactions
  Quinolinate => Nicotinate D-ribonucleotide. Nicotinate D-ribonucleotide + Diphosphate + CO2 <=> Quinolinate + 5-Phospho-alpha-D-ribose 1-diphosphate (R03348, EC 2.4.2.19). Catalysed by nicotinate-nucleotide pyrophosphorylase (carboxylating): nadC (KFS84_11115).
  Nicotinate D-ribonucleotide <=> Deamino-NAD+. ATP + Nicotinate D-ribonucleotide <=> Diphosphate + Deamino-NAD+ (R03005, EC 2.7.7.18). Catalysed by nicotinate-nucleotide adenylyltransferase: nadD (KFS84_13610).
  Nicotinate D-ribonucleotide <=> Nicotinate. Nicotinate D-ribonucleotide + Diphosphate + ADP + Orthophosphate <=> Nicotinate + 5-Phospho-alpha-D-ribose 1-diphosphate + ATP + H2O + H+ (R01724, EC 6.3.4.21). Catalysed by nicotinate phosphoribosyltransferase: pncB (KFS84_17110).
  Nicotinate D-ribonucleotide => Nicotinate D-ribonucleoside. Nicotinate D-ribonucleotide + H2O <=> Nicotinate D-ribonucleoside + Orthophosphate (R03346, EC 3.1.3.5). Catalysed by 5'/3'-nucleotidase: surE (KFS84_11980).
  Deamino-NAD+ => Nicotinate D-ribonucleotide. Deamino-NAD+ + H2O <=> AMP + Nicotinate D-ribonucleotide (R03004, EC 3.6.1.22, 3.6.1.9). Catalysed by NAD+ diphosphatase: nudC (KFS84_01670); nucleoside triphosphate diphosphatase: mazG (KFS84_07120).
  NAD+ => Nicotinamide D-ribonucleotide. NAD+ + H2O <=> AMP + Nicotinamide D-ribonucleotide (R00103, EC 3.6.1.22, 3.6.1.9). Catalysed by NAD+ diphosphatase: nudC; nucleoside triphosphate diphosphatase: mazG.
  Nicotinamide D-ribonucleotide <=> NAD+. ATP + Nicotinamide D-ribonucleotide <=> Diphosphate + NAD+ (R00137, EC 2.7.7.18). Catalysed by nicotinate-nucleotide adenylyltransferase: nadD.
  Nicotinamide D-ribonucleotide => Nicotinamide-beta-riboside. Nicotinamide D-ribonucleotide + H2O <=> Nicotinamide-beta-riboside + Orthophosphate (R02323, EC 3.1.3.5). Catalysed by 5'/3'-nucleotidase: surE.
